Fatty acid biosynthesis in Regulus satrapa

Class: Lipid metabolism. Proteins placed by automatic annotation (unreviewed entries).

Member: 3-hydroxyacyl-[acyl-carrier-protein] dehydratase (EC 4.2.1.59); 3-oxoacyl-[acyl-carrier-protein] reductase (EC 1.1.1.100); beta-ketoacyl-[acyl-carrier-protein] synthase I (EC 2.3.1.41); [acyl-carrier-protein] S-malonyltransferase (EC 2.3.1.39); enoyl-[acyl-carrier-protein] reductase (NADPH, Re-specific) (EC 1.3.1.39); enoyl-[acyl-carrier-protein] reductase (EC 1.3.1.104); oleoyl-[acyl-carrier-protein] hydrolase (EC 3.1.2.14); [acyl-carrier-protein] S-acetyltransferase (EC 2.3.1.38). Genes: Fasn (REGSAT_R06313, A0A7K4XIU5)
  a (3R)-hydroxyacyl-[ACP] = a (2E)-enoyl-[ACP] + H2O [RHEA:13097]
  (3R)-hydroxydecanoyl-[ACP] = (2E)-decenoyl-[ACP] + H2O [RHEA:41860]
  a (3R)-hydroxyacyl-[ACP] + NADP(+) = a 3-oxoacyl-[ACP] + NADPH + H(+) [RHEA:17397]
  a fatty acyl-[ACP] + malonyl-[ACP] + H(+) = a 3-oxoacyl-[ACP] + holo-[ACP] + CO2 [RHEA:22836]
  holo-[ACP] + malonyl-CoA = malonyl-[ACP] + CoA [RHEA:41792]
  octanoyl-[ACP] + malonyl-[ACP] + H(+) = 3-oxodecanoyl-[ACP] + holo-[ACP] + CO2 [RHEA:41852]
  dodecanoyl-[ACP] + malonyl-[ACP] + H(+) = 3-oxotetradecanoyl-[ACP] + holo-[ACP] + CO2 [RHEA:41884]
  decanoyl-[ACP] + malonyl-[ACP] + H(+) = 3-oxododecanoyl-[ACP] + holo-[ACP] + CO2 [RHEA:41868]
  hexanoyl-[ACP] + malonyl-[ACP] + H(+) = 3-oxooctanoyl-[ACP] + holo-[ACP] + CO2 [RHEA:41836]
  tetradecanoyl-[ACP] + malonyl-[ACP] + H(+) = 3-oxohexadecanoyl-[ACP] + holo-[ACP] + CO2 [RHEA:41900]
  butanoyl-[ACP] + malonyl-[ACP] + H(+) = 3-oxohexanoyl-[ACP] + holo-[ACP] + CO2 [RHEA:41820]
  a 2,3-saturated acyl-[ACP] + NADP(+) = a (2E)-enoyl-[ACP] + NADPH + H(+) [RHEA:22564]
  (3R)-hydroxyhexadecanoyl-[ACP] = (2E)-hexadecenoyl-[ACP] + H2O [RHEA:41908]
  3-oxobutanoyl-[ACP] + NADPH + H(+) = (3R)-hydroxybutanoyl-[ACP] + NADP(+) [RHEA:41804]
  3-oxohexadecanoyl-[ACP] + NADPH + H(+) = (3R)-hydroxyhexadecanoyl-[ACP] + NADP(+) [RHEA:41904]
  (3R)-hydroxyoctanoyl-[ACP] = (2E)-octenoyl-[ACP] + H2O [RHEA:41844]
  (3R)-hydroxydodecanoyl-[ACP] = (2E)-dodecenoyl-[ACP] + H2O [RHEA:41876]
  (2E)-butenoyl-[ACP] + NADPH + H(+) = butanoyl-[ACP] + NADP(+) [RHEA:41812]
  (3R)-hydroxybutanoyl-[ACP] = (2E)-butenoyl-[ACP] + H2O [RHEA:41808]
  3-oxohexanoyl-[ACP] + NADPH + H(+) = (3R)-hydroxyhexanoyl-[ACP] + NADP(+) [RHEA:41824]
  hexadecanoyl-[ACP] + malonyl-[ACP] + H(+) = 3-oxooctadecanoyl-[ACP] + holo-[ACP] + CO2 [RHEA:41916]
  (3R)-hydroxytetradecanoyl-[ACP] = (2E)-tetradecenoyl-[ACP] + H2O [RHEA:41892]
  3-oxooctanoyl-[ACP] + NADPH + H(+) = (3R)-hydroxyoctanoyl-[ACP] + NADP(+) [RHEA:41840]
  (3R)-hydroxyhexanoyl-[ACP] = (2E)-hexenoyl-[ACP] + H2O [RHEA:41828]
  3-oxodecanoyl-[ACP] + NADPH + H(+) = (3R)-hydroxydecanoyl-[ACP] + NADP(+) [RHEA:41856]
  3-oxododecanoyl-[ACP] + NADPH + H(+) = (3R)-hydroxydodecanoyl-[ACP] + NADP(+) [RHEA:41872]
  (2E)-tetradecenoyl-[ACP] + NADPH + H(+) = tetradecanoyl-[ACP] + NADP(+) [RHEA:41896]
  (2E)-decenoyl-[ACP] + NADPH + H(+) = decanoyl-[ACP] + NADP(+) [RHEA:41864]
  (2E)-dodecenoyl-[ACP] + NADPH + H(+) = dodecanoyl-[ACP] + NADP(+) [RHEA:41880]
  acetyl-[ACP] + malonyl-[ACP] + H(+) = 3-oxobutanoyl-[ACP] + holo-[ACP] + CO2 [RHEA:41800]
  3-oxotetradecanoyl-[ACP] + NADPH + H(+) = (3R)-hydroxytetradecanoyl-[ACP] + NADP(+) [RHEA:41888]
  (2E)-octenoyl-[ACP] + NADPH + H(+) = octanoyl-[ACP] + NADP(+) [RHEA:41848]
  (3R)-hydroxyoctadecanoyl-[ACP] = (2E)-octadecenoyl-[ACP] + H2O [RHEA:41924]
  (2E)-hexenoyl-[ACP] + NADPH + H(+) = hexanoyl-[ACP] + NADP(+) [RHEA:41832]
  (2E)-hexadecenoyl-[ACP] + NADPH + H(+) = hexadecanoyl-[ACP] + NADP(+) [RHEA:41912]
  hexadecanoyl-[ACP] + H2O = hexadecanoate + holo-[ACP] + H(+) [RHEA:41932]
  holo-[ACP] + acetyl-CoA = acetyl-[ACP] + CoA [RHEA:41788]
  (2E)-octadecenoyl-[ACP] + NADPH + H(+) = octadecanoyl-[ACP] + NADP(+) [RHEA:41928]
  tetradecanoyl-[ACP] + H2O = tetradecanoate + holo-[ACP] + H(+) [RHEA:30123]
  3-oxooctadecanoyl-[ACP] + NADPH + H(+) = (3R)-hydroxyoctadecanoyl-[ACP] + NADP(+) [RHEA:41920]
Member: [acyl-carrier-protein] S-malonyltransferase (EC 2.3.1.39). Genes: Mcat (REGSAT_R04864, A0A7K4XWU8), Aft91 (REGSAT_R09758, A0A7K4Y423)
  holo-[ACP] + malonyl-CoA = malonyl-[ACP] + CoA [RHEA:41792]
Member: very-long-chain (3R)-3-hydroxyacyl-CoA dehydratase (EC 4.2.1.134). Genes: Hacd4 (REGSAT_R00977, A0A7K4X312), Hacd2 (REGSAT_R00288, A0A7K4XEB0), Hacd3 (REGSAT_R05790, A0A7K4XNE5), Hacd1 (REGSAT_R03928, A0A7K4XXC0)
  a very-long-chain (3R)-3-hydroxyacyl-CoA = a very-long-chain (2E)-enoyl-CoA + H2O [RHEA:45812]
  (3R)-hydroxyhexadecanoyl-CoA = (2E)-hexadecenoyl-CoA + H2O [RHEA:39159]
